UDP-N-acetyl-alpha-D-glucosamine biosynthesis in Mycobacterium intermedium

Class: Nucleotide-sugar biosynthesis. Proteins placed by automatic annotation (unreviewed entries).

Sub-pathway: UDP-N-acetyl-alpha-D-glucosamine from N-acetyl-alpha-D-glucosamine 1-phosphate
Step 1 of 1: UDP-N-acetylglucosamine diphosphorylase (EC 2.7.7.23); glucosamine-1-phosphate N-acetyltransferase (EC 2.3.1.157). Genes: glmU (BST27_17720, A0A1E3SH46)
  N-acetyl-alpha-D-glucosamine 1-phosphate + UTP + H(+) = UDP-N-acetyl-alpha-D-glucosamine + diphosphate [RHEA:13509]
  alpha-D-glucosamine 1-phosphate + acetyl-CoA = N-acetyl-alpha-D-glucosamine 1-phosphate + CoA + H(+) [RHEA:13725]
